A KEGG organism pathway
Organism: Pedobacter endophyticus (Prokaryotes > Bacteria > Bacteroidota > Pedobacter)
Genes are placed on KEGG's reference pathway by orthology. The organism may not use every step.

## Reactions
(S)-3-Hydroxyhexadecanoyl-CoA <=> 3-Oxopalmitoyl-CoA. (S)-3-Hydroxyhexadecanoyl-CoA + NAD+ <=> 3-Oxopalmitoyl-CoA + NADH + H+ (R04737, EC 1.1.1.35). Catalysed by 3-hydroxyacyl-CoA dehydrogenase: IZT61_15945.
3-Oxopalmitoyl-CoA <=> Tetradecanoyl-CoA + Acetyl-CoA. Tetradecanoyl-CoA + Acetyl-CoA <=> CoA + 3-Oxopalmitoyl-CoA (R03991, EC 2.3.1.16). Catalysed by acetyl-CoA acyltransferase: IZT61_15950.
(S)-3-Hydroxytetradecanoyl-CoA <=> 3-Oxotetradecanoyl-CoA. (S)-3-Hydroxytetradecanoyl-CoA + NAD+ <=> 3-Oxotetradecanoyl-CoA + NADH (R04739, EC 1.1.1.35). Catalysed by 3-hydroxyacyl-CoA dehydrogenase: IZT61_15945.
3-Oxotetradecanoyl-CoA <=> Lauroyl-CoA + Acetyl-CoA. Lauroyl-CoA + Acetyl-CoA <=> CoA + 3-Oxotetradecanoyl-CoA (R03858, EC 2.3.1.16). Catalysed by acetyl-CoA acyltransferase: IZT61_15950.
(S)-3-Hydroxydodecanoyl-CoA <=> 3-Oxododecanoyl-CoA. (S)-3-Hydroxydodecanoyl-CoA + NAD+ <=> 3-Oxododecanoyl-CoA + NADH + H+ (R04741, EC 1.1.1.35). Catalysed by 3-hydroxyacyl-CoA dehydrogenase: IZT61_15945.
3-Oxododecanoyl-CoA <=> Decanoyl-CoA + Acetyl-CoA. Decanoyl-CoA + Acetyl-CoA <=> CoA + 3-Oxododecanoyl-CoA (R04742, EC 2.3.1.16). Catalysed by acetyl-CoA acyltransferase: IZT61_15950.
(S)-Hydroxydecanoyl-CoA <=> 3-Oxodecanoyl-CoA. (S)-Hydroxydecanoyl-CoA + NAD+ <=> 3-Oxodecanoyl-CoA + NADH + H+ (R04743, EC 1.1.1.35). Catalysed by 3-hydroxyacyl-CoA dehydrogenase: IZT61_15945.
3-Oxodecanoyl-CoA <=> Octanoyl-CoA + Acetyl-CoA. Octanoyl-CoA + Acetyl-CoA <=> CoA + 3-Oxodecanoyl-CoA (R03778, EC 2.3.1.16). Catalysed by acetyl-CoA acyltransferase: IZT61_15950.
(S)-3-Hydroxyoctanoyl-CoA <=> 3-Oxooctanoyl-CoA. (S)-3-Hydroxyoctanoyl-CoA + NAD+ <=> 3-Oxooctanoyl-CoA + NADH + H+ (R04745, EC 1.1.1.35). Catalysed by 3-hydroxyacyl-CoA dehydrogenase: IZT61_15945.
3-Oxooctanoyl-CoA <=> Hexanoyl-CoA + Acetyl-CoA. Hexanoyl-CoA + Acetyl-CoA <=> CoA + 3-Oxooctanoyl-CoA (R04747, EC 2.3.1.16). Catalysed by acetyl-CoA acyltransferase: IZT61_15950.
(S)-Hydroxyhexanoyl-CoA <=> 3-Oxohexanoyl-CoA. (S)-Hydroxyhexanoyl-CoA + NAD+ <=> 3-Oxohexanoyl-CoA + NADH + H+ (R04748, EC 1.1.1.35). Catalysed by 3-hydroxyacyl-CoA dehydrogenase: IZT61_15945.
3-Oxohexanoyl-CoA <=> Butanoyl-CoA + Acetyl-CoA. Acetyl-CoA + Butanoyl-CoA <=> CoA + 3-Oxohexanoyl-CoA (R01177, EC 2.3.1.16, 2.3.1.9). Catalysed by acetyl-CoA C-acetyltransferase: IZT61_02300; acetyl-CoA acyltransferase: IZT61_15950.
(S)-3-Hydroxybutanoyl-CoA <=> Acetoacetyl-CoA. (S)-3-Hydroxybutanoyl-CoA + NAD+ <=> Acetoacetyl-CoA + NADH + H+ (R01975, EC 1.1.1.35). Catalysed by 3-hydroxyacyl-CoA dehydrogenase: IZT61_15945.
Acetoacetyl-CoA <=> Acetyl-CoA. 2 Acetyl-CoA <=> CoA + Acetoacetyl-CoA (R00238, EC 2.3.1.16, 2.3.1.9). Catalysed by acetyl-CoA C-acetyltransferase: IZT61_02300; acetyl-CoA acyltransferase: IZT61_15950.
Hexadecanoic acid <=> Palmitoyl-CoA. ATP + Hexadecanoic acid + CoA <=> AMP + Palmitoyl-CoA + Diphosphate (R01280, EC 6.2.1.3). Catalysed by long-chain-fatty-acid---CoA ligase: IZT61_15925, IZT61_00320.
Glutaryl-CoA => Crotonoyl-CoA. Glutaryl-CoA + FAD <=> FADH2 + Crotonoyl-CoA + CO2 (R02487, EC 1.3.8.6). Catalysed by glutaryl-CoA dehydrogenase: IZT61_21745, IZT61_00750.
cis,cis-3,6-Dodecadienoyl-CoA <=> trans,cis-Lauro-2,6-dienoyl-CoA (R04756, EC 5.3.3.8). Catalysed by Delta3-Delta2-enoyl-CoA isomerase: IZT61_14525.

This pathway is Fatty acid degradation - Pedobacter endophyticus.
KEGG pathway pex00071
Class: Metabolism > Lipid metabolism

## Modules complete in this genome
beta-Oxidation, acyl-CoA synthesis (M00086)
